Molybdopterin biosynthesis in Desulfosoma caldarium

Class: Cofactor biosynthesis. Proteins placed by automatic annotation (unreviewed entries).

Member: molybdopterin synthase (EC 2.8.1.12). Genes: EDC27_0371 (A0A3N1VJX6)
  2 [molybdopterin-synthase sulfur-carrier protein]-C-terminal-Gly-aminoethanethioate + cyclic pyranopterin phosphate + H2O = molybdopterin + 2 [molybdopterin-synthase sulfur-carrier protein]-C-terminal Gly-Gly + 2 H(+) [RHEA:26333]
Member: molybdopterin adenylyltransferase (EC 2.7.7.75). Genes: EDC27_1974 (A0A3N1UWG8)
  molybdopterin + ATP + H(+) = adenylyl-molybdopterin + diphosphate [RHEA:31331]
Member: molybdopterin molybdotransferase (EC 2.10.1.1). Genes: EDC27_2310 (A0A3N1ULR9), EDC27_2344 (A0A3N1UR89), EDC27_1301 (A0A3N1UV34), EDC27_1589 (A0A3N1V0A7)
  adenylyl-molybdopterin + molybdate = Mo-molybdopterin + AMP + H(+) [RHEA:35047]
Member: GTP 3',8-cyclase (EC 4.1.99.22). Genes: moaA (EDC27_0761, A0A3N1VN02)
  GTP + AH2 + S-adenosyl-L-methionine = (8S)-3',8-cyclo-7,8-dihydroguanosine 5'-triphosphate + 5'-deoxyadenosine + L-methionine + A + H(+) [RHEA:49576]
Member: cyclic pyranopterin monophosphate synthase (EC 4.6.1.17). Genes: moaC (EDC27_0075, A0A3N1VR57)
  (8S)-3',8-cyclo-7,8-dihydroguanosine 5'-triphosphate = cyclic pyranopterin phosphate + diphosphate [RHEA:49580]
